L-proline degradation into L-glutamate in Dinoponera quadriceps

Class: Amino-acid degradation. Proteins placed by automatic annotation (unreviewed entries).

Sub-pathway: L-glutamate from L-proline
Step 2 of 2: L-glutamate gamma-semialdehyde dehydrogenase (EC 1.2.1.88). Genes: LOC106742306 (A0A6P3WYB5)
  L-glutamate 5-semialdehyde + NAD(+) + H2O = L-glutamate + NADH + 2 H(+) [RHEA:30235]
